Organism: Pisolithus tinctorius Marx 270. Proteins placed by automatic annotation (unreviewed entries).

Member: very-long-chain (3R)-3-hydroxyacyl-CoA dehydratase (EC 4.2.1.134). Genes: M404DRAFT_13973 (A0A0C3KKP5)
  a very-long-chain (3R)-3-hydroxyacyl-CoA = a very-long-chain (2E)-enoyl-CoA + H2O [RHEA:45812]
Member: very-long-chain 3-oxoacyl-CoA reductase (EC 1.1.1.330). Genes: M404DRAFT_1005175 (A0A0C3ING8)
  a very-long-chain (3R)-3-hydroxyacyl-CoA + NADP(+) = a very-long-chain 3-oxoacyl-CoA + NADPH + H(+) [RHEA:48680]

Pathway: fatty acid biosynthesis (lipid metabolism) in Pisolithus tinctorius Marx 270.
